Glycine biosynthesis in Parageobacillus caldoxylosilyticus NBRC 107762

Class: Amino-acid biosynthesis. Proteins placed by automatic annotation (unreviewed entries).

Sub-pathway: glycine from L-serine
Step 1 of 1: glycine hydroxymethyltransferase (EC 2.1.2.1). Genes: glyA (GCA01S_004_00090, A0A023DAQ7)
  (6R)-5,10-methylene-5,6,7,8-tetrahydrofolate + glycine + H2O = (6S)-5,6,7,8-tetrahydrofolate + L-serine [RHEA:15481]
